Pathway: Valine, leucine and isoleucine biosynthesis - Gimibacter soli
KEGG pathway gso00290
Organism: Gimibacter soli (Prokaryotes > Bacteria > Alphaproteobacteria > Gimibacter)
Derived from the reference map by orthology, which does not show that the pathway is active here.
Class: Metabolism > Amino acid metabolism

Valine/isoleucine biosynthesis, pyruvate => valine / 2-oxobutanoate => isoleucine (module M00019, complete in this genome)
Step 1: Pyruvate => (S)-2-Acetolactate. (S)-2-Acetolactate + CO2 <=> 2 Pyruvate (R00226, EC 2.2.1.6). Catalysed by acetolactate synthase I/II/III large subunit: PH603_12450, PH603_13535, PH603_15775; acetolactate synthase I/III small subunit: ilvN (PH603_13530).
Step 2: (S)-2-Acetolactate <=> 3-Hydroxy-3-methyl-2-oxobutanoic acid (R05071, EC 1.1.1.86). Catalysed by ketol-acid reductoisomerase: ilvC (PH603_13525).
Step 3: 3-Hydroxy-3-methyl-2-oxobutanoic acid <=> (R)-2,3-Dihydroxy-3-methylbutanoate. (R)-2,3-Dihydroxy-3-methylbutanoate + NADP+ <=> 3-Hydroxy-3-methyl-2-oxobutanoic acid + NADPH + H+ (R04440, EC 1.1.1.86). Catalysed by ketol-acid reductoisomerase: ilvC.
  Alternative to steps 2-3: (S)-2-Acetolactate => (R)-2,3-Dihydroxy-3-methylbutanoate. (R)-2,3-Dihydroxy-3-methylbutanoate + NADP+ <=> (S)-2-Acetolactate + NADPH + H+ (R04439, EC 1.1.1.86). Catalysed by ketol-acid reductoisomerase: ilvC.
Step 4: (R)-2,3-Dihydroxy-3-methylbutanoate => 3-Methyl-2-oxobutanoic acid. (R)-2,3-Dihydroxy-3-methylbutanoate <=> 3-Methyl-2-oxobutanoic acid + H2O (R04441, EC 4.2.1.9). Catalysed by dihydroxy-acid dehydratase: ilvD (PH603_11380).
Step 5: 3-Methyl-2-oxobutanoic acid => L-Valine. L-Valine + 2-Oxoglutarate <=> 3-Methyl-2-oxobutanoic acid + L-Glutamate (R01214, EC 2.6.1.42). Catalysed by branched-chain amino acid aminotransferase: PH603_13720.
Step 6: New starting compound: 2-Oxobutanoate => (S)-2-Aceto-2-hydroxybutanoate. Pyruvate + 2-Oxobutanoate <=> (S)-2-Aceto-2-hydroxybutanoate + CO2 (R08648, EC 2.2.1.6). Catalysed by acetolactate synthase I/II/III large subunit: PH603_12450, PH603_13535, PH603_15775; acetolactate synthase I/III small subunit: ilvN.
Step 7: (S)-2-Aceto-2-hydroxybutanoate <=> (R)-3-Hydroxy-3-methyl-2-oxopentanoate (R05069, EC 1.1.1.86). Catalysed by ketol-acid reductoisomerase: ilvC.
Step 8: (R)-3-Hydroxy-3-methyl-2-oxopentanoate <=> (R)-2,3-Dihydroxy-3-methylpentanoate. (R)-2,3-Dihydroxy-3-methylpentanoate + NADP+ <=> (R)-3-Hydroxy-3-methyl-2-oxopentanoate + NADPH + H+ (R05068, EC 1.1.1.86). Catalysed by ketol-acid reductoisomerase: ilvC.
Step 9: (R)-2,3-Dihydroxy-3-methylpentanoate => (S)-3-Methyl-2-oxopentanoic acid. (R)-2,3-Dihydroxy-3-methylpentanoate <=> (S)-3-Methyl-2-oxopentanoic acid + H2O (R05070, EC 4.2.1.9). Catalysed by dihydroxy-acid dehydratase: ilvD.
Step 10: (S)-3-Methyl-2-oxopentanoic acid => L-Isoleucine. L-Isoleucine + 2-Oxoglutarate <=> (S)-3-Methyl-2-oxopentanoic acid + L-Glutamate (R02199, EC 2.6.1.42). Catalysed by branched-chain amino acid aminotransferase: PH603_13720.

Leucine biosynthesis, 2-oxoisovalerate => 2-oxoisocaproate (module M00432, complete in this genome)
Step 1: 3-Methyl-2-oxobutanoic acid + Acetyl-CoA => alpha-Isopropylmalate. alpha-Isopropylmalate + CoA <=> Acetyl-CoA + 3-Methyl-2-oxobutanoic acid + H2O (R01213, EC 2.3.3.13). Catalysed by 2-isopropylmalate synthase: PH603_13515.
Step 2: alpha-Isopropylmalate <=> (2R,3S)-3-Isopropylmalate. alpha-Isopropylmalate <=> 2-Isopropylmaleate + H2O (R03968, EC 4.2.1.33). Catalysed by 3-isopropylmalate/(R)-2-methylmalate dehydratase large subunit: leuC (PH603_15960); 3-isopropylmalate/(R)-2-methylmalate dehydratase small subunit: leuD (PH603_15955). Then: (2R,3S)-3-Isopropylmalate <=> 2-Isopropylmaleate + H2O (R04001, EC 4.2.1.33). Catalysed by 3-isopropylmalate/(R)-2-methylmalate dehydratase large subunit: leuC; 3-isopropylmalate/(R)-2-methylmalate dehydratase small subunit: leuD.
Step 3: (2R,3S)-3-Isopropylmalate => 4-Methyl-2-oxopentanoate. (2R,3S)-3-Isopropylmalate + NAD+ <=> (2S)-2-Isopropyl-3-oxosuccinate + NADH + H+ (R04426, EC 1.1.1.85). Catalysed by 3-isopropylmalate dehydrogenase: leuB (PH603_15950). Then: 4-Methyl-2-oxopentanoate + CO2 <=> (2S)-2-Isopropyl-3-oxosuccinate (R01652). Non-enzymatic.

Isoleucine biosynthesis, pyruvate => 2-oxobutanoate (module M00535, partly present)
Step 1: Pyruvate => (R)-2-Methylmalate. Reaction R07399. No gene is listed for this step.
Step 2: (R)-2-Methylmalate => 2-Methylmaleate. (R)-2-Methylmalate <=> 2-Methylmaleate + H2O (R03896, EC 4.2.1.35). Catalysed by 3-isopropylmalate/(R)-2-methylmalate dehydratase large subunit: leuC; 3-isopropylmalate/(R)-2-methylmalate dehydratase small subunit: leuD.
Step 3: 2-Methylmaleate => D-erythro-3-Methylmalate. 2-Methylmaleate + H2O <=> D-erythro-3-Methylmalate (R03898, EC 4.2.1.35). Catalysed by 3-isopropylmalate/(R)-2-methylmalate dehydratase large subunit: leuC; 3-isopropylmalate/(R)-2-methylmalate dehydratase small subunit: leuD.
Step 4: D-erythro-3-Methylmalate => 2-Oxobutanoate. 2-Oxobutanoate + CO2 + NADH + H+ <=> D-erythro-3-Methylmalate + NAD+ (R00994, EC 1.1.1.85). Catalysed by 3-isopropylmalate dehydrogenase: leuB.

Further reactions
  L-Threonine => 2-Oxobutanoate. L-Threonine <=> 2-Oxobutanoate + Ammonia (R00996, EC 4.3.1.19). Catalysed by threonine dehydratase: PH603_09105, PH603_11145.
  3-Methyl-2-oxobutanoic acid => L-Valine. L-Valine + H2O + NAD+ <=> 3-Methyl-2-oxobutanoic acid + Ammonia + NADH + H+ (R01434, EC 1.4.1.9). Catalysed by leucine dehydrogenase: PH603_09050.
  (S)-3-Methyl-2-oxopentanoic acid => L-Isoleucine. L-Isoleucine + NAD+ + H2O <=> (S)-3-Methyl-2-oxopentanoic acid + Ammonia + NADH + H+ (R02196, EC 1.4.1.9). Catalysed by leucine dehydrogenase: PH603_09050.
  L-Leucine <=> 4-Methyl-2-oxopentanoate. L-Leucine + H2O + NAD+ <=> 4-Methyl-2-oxopentanoate + Ammonia + NADH + H+ (R01088, EC 1.4.1.9). Catalysed by leucine dehydrogenase: PH603_09050.
  L-Leucine <=> 4-Methyl-2-oxopentanoate. L-Leucine + 2-Oxoglutarate <=> 4-Methyl-2-oxopentanoate + L-Glutamate (R01090, EC 2.6.1.42). Catalysed by branched-chain amino acid aminotransferase: PH603_13720.

Modules complete in this genome
  Valine/isoleucine biosynthesis, pyruvate => valine / 2-oxobutanoate => isoleucine (M00019)
  Isoleucine biosynthesis, threonine => 2-oxobutanoate => isoleucine (M00570)
  Leucine biosynthesis, 2-oxoisovalerate => 2-oxoisocaproate (M00432)
